EMBL GEMs Nocardiopsis alkaliphila YIM 80379: Vitamins and Cofactor Biosynthesis
Organism: Nocardiopsis alkaliphila YIM 80379
3 reactions and 3 genes.
The model file names no subsystems; reactions are grouped by the subsystem or pathway that their identifiers have in BiGG, VMH, KEGG or MetaCyc, so a group may be only a fragment of its pathway.

1. Acyl Carrier Protein Synthase, EC 3.6.1.-
   CoA + H2O → 2 H+ + Pantetheine 4'-phosphate + Adenosine 3',5'-bisphosphate  (cytosol)
   Genes: WP_017606905.1

2. 2C-methyl-D-erythritol 2,4 cyclodiphosphate dehydratase
   2-C-methyl-D-erythritol 2,4-cyclodiphosphate + H+ + Ferredoxin (reduced form 4:2) → 1-hydroxy-2-methyl-2-(E)-butenyl 4-diphosphate + H2O + Ferredoxin (oxidized form 4:2)  (cytosol)
   Genes: WP_017604757.1

3. Phosphopantothenate-cysteine ligase, EC 6.3.2.5
   D-4'-Phosphopantothenate + CTP + L-Cysteine → N-((R)-4-Phosphopantothenoyl)-L-cysteine + CDP + H+ + Phosphate  (cytosol)
   Genes: WP_026117846.1

Genes: WP_017606905.1, WP_017604757.1, WP_026117846.1